One subsystem of EMBL GEMs Methyloceanibacter caenitepidi Gela4, a genome-scale metabolic model of Methyloceanibacter caenitepidi Gela4: 5 reactions and 2 genes.
The model file names no subsystems; reactions are grouped by the subsystem or pathway that their identifiers have in BiGG, VMH, KEGG or MetaCyc, so a group may be only a fragment of its pathway.

- ATP + Deamino-NAD+ + L-Glutamine + H2O -> AMP + L-Glutamate + H+ + NAD+ + Diphosphate in the cytosol. Nicotinate-mononucleotide adenylyltransferase (EC 6.3.5.1), encoded by WP_045367871.1.
- H2O + NMN -> Phosphate + N Ribosylnicotinamide C11H15N2O5 in the cytosol. Nicotinamide ribonucleotide phosphohydrolase (EC 3.1.3.5), encoded by WP_045369058.1.
- Phosphate + N Ribosylnicotinamide C11H15N2O5 <-> H+ + Nicotinamide + Alpha-D-Ribose 1-phosphate in the cytosol. Purine nucleoside phosphorylase (EC 2.4.2.1), no gene assigned.
- H+ + Nicotinate + Alpha-D-Ribose 1-phosphate -> Phosphate + Nicotinate D-ribonucleoside in the cytosol. Nucleotide phosphatase (EC 2.4.2.1), no gene assigned.
- ATP + Nicotinate D-ribonucleoside -> ADP + H+ + Nicotinate D-ribonucleotide in the cytosol. Nicotinate D-ribonucleotide synthase (ATP) (EC 2.7.1.173), encoded by WP_045369058.1.

Genes: WP_045367871.1, WP_045369058.1

Subsystem: NAD Metabolism